Thiamine diphosphate biosynthesis in Legionella tucsonensis

Class: Cofactor biosynthesis. Proteins placed by automatic annotation (unreviewed entries).

Sub-pathway: thiamine phosphate from 4-amino-2-methyl-5-diphosphomethylpyrimidine and 4-methyl-5-(2-phosphoethyl)-thiazole
Step 1 of 1: thiamine phosphate synthase (EC 2.5.1.3). Genes: thiDE (Ltuc_1853, A0A0W0ZY70)
  2-(2-carboxy-4-methylthiazol-5-yl)ethyl phosphate + 4-amino-2-methyl-5-(diphosphooxymethyl)pyrimidine + 2 H(+) = thiamine phosphate + CO2 + diphosphate [RHEA:47848]
  2-[(2R,5Z)-2-carboxy-4-methylthiazol-5(2H)-ylidene]ethyl phosphate + 4-amino-2-methyl-5-(diphosphooxymethyl)pyrimidine + 2 H(+) = thiamine phosphate + CO2 + diphosphate [RHEA:47844]
  4-methyl-5-(2-phosphooxyethyl)-thiazole + 4-amino-2-methyl-5-(diphosphooxymethyl)pyrimidine + H(+) = thiamine phosphate + diphosphate [RHEA:22328]

Sub-pathway: thiamine diphosphate from thiamine phosphate
Step 1 of 1: thiamine-phosphate kinase (EC 2.7.4.16). Genes: thiL (Ltuc_0594, A0A0W0ZU83)
  thiamine phosphate + ATP = thiamine diphosphate + ADP [RHEA:15913]

Not placed at a step:
Member: thiazole synthase (EC 2.8.1.10). Genes: thiG (Ltuc_1854, A0A0W0ZY10)
  [ThiS sulfur-carrier protein]-C-terminal-Gly-aminoethanethioate + 2-iminoacetate + 1-deoxy-D-xylulose 5-phosphate = [ThiS sulfur-carrier protein]-C-terminal Gly-Gly + 2-[(2R,5Z)-2-carboxy-4-methylthiazol-5(2H)-ylidene]ethyl phosphate + 2 H2O + H(+) [RHEA:26297]
Other members. Genes: thiD (Ltuc_0719, A0A0W0ZUW4), Ltuc_0720 (A0A0W0ZVF7)
